Glycerolipid metabolism in Veillonella rogosae (metagenomic species pangenome msp_1219)
Subsystem of Gut microbiome atlas model msp_1219, a genome-scale metabolic model of Veillonella rogosae (metagenomic species pangenome msp_1219). It holds 10 reactions.
The model file names no subsystems; reactions are grouped by the subsystem or pathway that their identifiers have in BiGG, VMH, KEGG or MetaCyc, so a group may be only a fragment of its pathway.

1. Glycerol:NAD+ oxidoreductase (rxn00762), EC 1.1.1.6
   NADH + H+ + Glycerone → NAD + Glycerol  (cytosol)

2. Glycerol:NAD+ oxidoreductase (rxn00763), EC 1.1.1.1, 1.1.1.2, 1.1.1.21, 1.1.1.72
   NADH + H+ + D-Glyceraldehyde → NAD + Glycerol  (cytosol)

3. Glycerol:NADP+ oxidoreductase (rxn00765), EC 1.1.1.1, 1.1.1.2, 1.1.1.21, 1.1.1.72
   NADPH + H+ + D-Glyceraldehyde → NADP + Glycerol  (cytosol)

4. propane-1,3-diol:NAD+ 1-oxidoreductase (rxn02235), EC 1.1.1.202
   NADH + H+ + 3-Hydroxypropanal → NAD + 1,3-Propanediol  (cytosol)

5. acyl-CoA:sn-glycerol-3-phosphate 1-O-acyltransferase (rxn05901), EC 2.3.1.15
   Glycerol-3-phosphate + Acyl-CoA → CoA + 1-Acyl-sn-glycerol 3-phosphate  (cytosol)

6. 1-acylglycerol-3-phosphate O-acyltransferase (rxn06140), EC 2.3.1.51
   1-Acyl-sn-glycerol 3-phosphate + Acyl-CoA → CoA + 1,2-diacyl-sn-glycerol 3-phosphate  (cytosol)

7. ATP:1,2-diacylglycerol 3-phosphotransferase (rxn06139), EC 2.7.1.107
   ATP + 1,2-Diacyl-sn-glycerol → ADP + 1,2-diacyl-sn-glycerol 3-phosphate  (cytosol)

8. UDPglucose:1,2-diacylglycerol 3-D-glucosyltransferase (rxn06219), EC 2.4.1.157
   UDP-glucose + 1,2-Diacyl-sn-glycerol ⇌ UDP + Glcbeta1->3acyl2Gro  (cytosol)

9. Diglucosyl diacylglycerol synthase (rxn06671), EC 2.4.1.-
   UDP-glucose + Glcbeta1->3acyl2Gro ⇌ UDP + Diglucosyl-diacylglycerol  (cytosol)

10. Phosphatidylglycerol:membrane-derived-oligosaccharide-D-glucose (rxn06850), EC 2.7.8.20
   Phosphatidylglycerol + Diglucosyl-diacylglycerol ⇌ 1,2-Diacyl-sn-glycerol + Glycerophosphoglycoglycerolipid  (cytosol)